Urea cycle in Thermogemmatispora aurantia

Class: Nitrogen metabolism. Proteins placed by automatic annotation (unreviewed entries).

Sub-pathway: L-ornithine and urea from L-arginine
Step 1 of 1: arginase (EC 3.5.3.1). Genes: KTAU_42100 (A0A5J4KJG7)
  L-arginine + H2O = urea + L-ornithine [RHEA:20569]
